Organism: Diaphorobacter nitroreducens SL-205, genome GCF_002214645.1 (Betaproteobacteria); 10 of 18 orthologous groups of one pathway present.

- Pgi, Glucose-6-phosphate isomerase (COG0166; EC 5.3.1.9): BA022_RS11615 (WP_088887578.1, 538 aa)
  alpha-D-glucose 6-phosphate = beta-D-fructose 6-phosphate
- PfkA, 6-phosphofructokinase, ATP- or PPi-dependent (COG0205; EC 2.7.1.11;EC 2.7.1.90): BA022_RS00685 (WP_088886243.1, 350 aa)
  beta-D-fructose 6-phosphate + ATP = beta-D-fructose 1,6-bisphosphate + ADP + H(+); beta-D-fructose 6-phosphate + diphosphate = beta-D-fructose 1,6-bisphosphate + phosphate + H(+)
- RbsK, 6-phosphofructokinase, ribokinase family (COG0524; EC 2.7.1.11): BA022_RS18055 (WP_088888364.1, 298 aa)
  beta-D-fructose 6-phosphate + ATP = beta-D-fructose 1,6-bisphosphate + ADP + H(+)
- Fba, Fructose bisphosphate aldolase, class II (COG0191; EC 4.1.2.13): BA022_RS16405 (WP_015914537.1, 354 aa)
  beta-D-fructose 1,6-bisphosphate = D-glyceraldehyde 3-phosphate + dihydroxyacetone phosphate
- TpiA, Triosephosphate isomerase (COG0149; EC 5.3.1.1): BA022_RS10685 (WP_088888593.1, 250 aa)
  D-glyceraldehyde 3-phosphate = dihydroxyacetone phosphate
- GapA, Glyceraldehyde-3-phosphate dehydrogenase (COG0057; EC 1.2.1.12): BA022_RS16375 (WP_088888167.1, 333 aa)
  D-glyceraldehyde 3-phosphate + phosphate + NAD(+) = (2R)-3-phospho-glyceroyl phosphate + NADH + H(+)
- Pgk, 3-phosphoglycerate kinase (COG0126; EC 2.7.2.3): BA022_RS15715 (WP_088888067.1, 397 aa)
  (2R)-3-phosphoglycerate + ATP = (2R)-3-phospho-glyceroyl phosphate + ADP
- GpmA, Phosphoglycerate mutase, BPG-dependent (COG0588; EC 5.4.2.11): BA022_RS18580 (WP_088888426.1, 247 aa)
  (2R)-2-phosphoglycerate = (2R)-3-phosphoglycerate
- Eno, Enolase (COG0148; EC 4.2.1.11): BA022_RS10470 (WP_015912643.1, 428 aa)
  (2R)-2-phosphoglycerate = phosphoenolpyruvate + H2O
- PykF, Pyruvate kinase (COG0469; EC 2.7.1.40): BA022_RS16400 (WP_015914538.1, 478 aa)
  pyruvate + ATP = phosphoenolpyruvate + ADP + H(+)
Not found in this genome: Glk (COG0837), Hxk (COG5026), OxdD (COG2140), Pfk2 (COG4809), Fba1 (COG3588), FbaB (COG1830), GpmI (COG0696), ApgM (COG3635)

Pathway or system: Glycolysis.
